Pyridoxine 5'-phosphate biosynthesis in Abditibacterium utsteinense

Class: Cofactor biosynthesis. Proteins placed by automatic annotation (unreviewed entries).

Sub-pathway: pyridoxine 5'-phosphate from D-erythrose 4-phosphate
Step 3 of 5: phosphoserine transaminase (EC 2.6.1.52). Genes: serC (B1R32_10276, A0A2S8SWD4)
  O-phospho-L-serine + 2-oxoglutarate = 3-phosphooxypyruvate + L-glutamate [RHEA:14329]
  4-(phosphooxy)-L-threonine + 2-oxoglutarate = (R)-3-hydroxy-2-oxo-4-phosphooxybutanoate + L-glutamate [RHEA:16573]
